# Chromatin organisation > histone chaperone activities > CAF1 histone chaperone complex

Organism: Allium sativum
Source: MapMan bin assignment (PLAZA 5.0)

Chromatin organisation > histone chaperone activities > CAF1 histone chaperone complex > component CAF1a/FAS1 (1):
Asa2G06270

Chromatin organisation > histone chaperone activities > CAF1 histone chaperone complex > component CAF1b/FAS2 (2):
Asa1G02435, Asa1G02454

Chromatin organisation > histone chaperone activities > CAF1 histone chaperone complex > component CAF1c/MSI (5):
- Asa2G01924
- Asa5G03637
- Asa5G02542
- Asa3G00176
- Asa5G01780

Identifier: 12.2.1
Parent bin: Chromatin organisation > histone chaperone activities
Child terms with annotated genes: Chromatin organisation > histone chaperone activities > CAF1 histone chaperone complex > component CAF1a/FAS1 (1); Chromatin organisation > histone chaperone activities > CAF1 histone chaperone complex > component CAF1b/FAS2 (2); Chromatin organisation > histone chaperone activities > CAF1 histone chaperone complex > component CAF1c/MSI (5)
